Murein Recycling in Desulfotomaculum reducens MI 1
Subsystem of EMBL GEMs Desulfotomaculum reducens MI 1, a genome-scale metabolic model of Desulfotomaculum reducens MI 1. It holds 13 reactions and 8 genes.
The model file names no subsystems; reactions are grouped by the subsystem or pathway that their identifiers have in BiGG, VMH, KEGG or MetaCyc, so a group may be only a fragment of its pathway.

1. L-alanyl-gamma-glutamate epimerase (ALAGLUE), EC 5.1.1.20
   L-alanine-D-glutamate <=> L-alanine-L-glutamate  (cytosol)

2. L-alanyl-gamma-L-glutamate peptidase (LALGP), EC 3.4.13.18
   L-alanine-L-glutamate + H2O => L-Alanine + L-Glutamate  (cytosol)

3. Murein D,D-endopeptidase (murein4px4px4p) (periplasm) (MDDEP4pp)
   H2O + Three disacharide linked murein units (tetrapeptide crosslinked tetrapeptide (A2pm->D-ala) & tetrapeptide corsslinked tetrapeptide (A2pm->D-ala)) (middle of chain) => Three disacharide linked murein units (tetrapeptide crosslinked tetrapeptide (A2pm->D-ala), one uncrosslinked tetrapaptide) (middle of chain)  (periplasm)

4. Murein lytic transglycosylase (murein4px4p4p) (periplasm) (MLTGY4pp)
   Three disacharide linked murein units (tetrapeptide crosslinked tetrapeptide (A2pm->D-ala), one uncrosslinked tetrapaptide) (middle of chain) => N-Acetyl-D-glucosamine(anhydrous)N-Acetylmuramyl-tetrapeptide + Two disacharide linked murein units, tetrapeptide corsslinked tetrapeptide (A2pm->D-ala) (middle of chain)  (periplasm)
   Genes: WP_011877939.1 or WP_041274961.1

5. N-Acetyl-D-glucosamine(anhydrous)N-Acetylmuramyl-tetrapeptide amidase (periplasm) (AGM4PApp)
   N-Acetyl-D-glucosamine(anhydrous)N-Acetylmuramyl-tetrapeptide + H2O => L-alanine-D-glutamate-meso-2,6-diaminoheptanedioate-D-alanine + N-Acetyl-D-glucosamine(anhydrous)N-Acetylmuramic acid  (periplasm)
   Genes: WP_011878997.1

6. N-Acetyl-D-glucosamine(anhydrous)N-Acetylmuramyl-tetrapeptide L,D-carboxypeptidase (periplasmic) (AGM4PCPpp)
   N-Acetyl-D-glucosamine(anhydrous)N-Acetylmuramyl-tetrapeptide + H2O => D-Alanine + N-Acetyl-D-glucosamine(anhydrous)N-Acetylmuramyl-tripeptide  (periplasm)

7. N-Acetyl-D-glucosamine(anhydrous)N-Acetylmuramyl-tripeptide amidase (periplasm) (AGM3PApp)
   N-Acetyl-D-glucosamine(anhydrous)N-Acetylmuramyl-tripeptide + H2O => L-alanine-D-glutamate-meso-2,6-diaminoheptanedioate + N-Acetyl-D-glucosamine(anhydrous)N-Acetylmuramic acid  (periplasm)
   Genes: WP_011878997.1

8. Murein D,D-endopeptidase (murein4px4p) (periplasm) (MDDEP1pp)
   H2O + Two disacharide linked murein units, tetrapeptide corsslinked tetrapeptide (A2pm->D-ala) (middle of chain) => Two linked disacharide tetrapeptide murein units (uncrosslinked, middle of chain)  (periplasm)

9. Murein lytic transglycosylase (murein4p4p) (periplasm) (MLTGY1pp)
   Two linked disacharide tetrapeptide murein units (uncrosslinked, middle of chain) => 2 N-Acetyl-D-glucosamine(anhydrous)N-Acetylmuramyl-tetrapeptide  (periplasm)
   Genes: WP_011877939.1 or WP_041274961.1

10. Murein L,D-endopeptidase (murein3px3p) (periplasm) (MLDEP1pp)
   H2O + Two disacharide linked murein units, tripeptide crosslinked tripeptide (A2pm->A2pm) (middle of chain) => Two linked disacharide tripeptide murein units (uncrosslinked, middle of chain)  (periplasm)
   Genes: WP_011877171.1 or WP_011878276.1 or WP_011879463.1 or WP_011879470.1 or WP_083755227.1

11. Murein lytic transglycosylase (murein3p3p) (periplasm) (MLTGY3pp)
   Two linked disacharide tripeptide murein units (uncrosslinked, middle of chain) => 2 N-Acetyl-D-glucosamine(anhydrous)N-Acetylmuramyl-tripeptide  (periplasm)
   Genes: WP_011877939.1 or WP_041274961.1

12. Murein L,D-endopeptidase (murein5px3p) (periplasm) (MLDEP2pp)
   H2O + Two disacharide linked murein units, pentapeptide corsslinked tripeptide (A2pm->A2pm) (middle of chain) => Two linked disacharide pentapeptide and tripeptide murein units (uncrosslinked, middle of chain)  (periplasm)
   Genes: WP_011877171.1 or WP_011878276.1 or WP_011879463.1 or WP_011879470.1 or WP_083755227.1

13. Murein lytic transglycosylase (murein4p3p) (periplasm) (MLTGY2pp)
   Two linked disacharide tetrapeptide and tripeptide murein units (uncrosslinked, middle of chain) => N-Acetyl-D-glucosamine(anhydrous)N-Acetylmuramyl-tripeptide + N-Acetyl-D-glucosamine(anhydrous)N-Acetylmuramyl-tetrapeptide  (periplasm)
   Genes: WP_011877939.1 or WP_041274961.1

Genes: WP_011878997.1, WP_011877171.1, WP_011878276.1, WP_011879463.1, WP_011879470.1, WP_083755227.1, WP_011877939.1, WP_041274961.1